A KEGG organism pathway
Organism: Morganella morganii (Prokaryotes > Bacteria > Enterobacteria > Morganella)
Projected from a reference pathway through KEGG orthologs, so not all of it need apply to this organism.

## Interactions and regulation (reference wiring, genes placed by orthology)
MU9_1760 [cheA] activates MU9_1766 [cheY] and MU9_1765 [cheB] by phosphorylation.
MU9_1765 [cheB] activates and inhibits MU9_449 [mcp] group (MU9_449 [mcp], MU9_1596 [mcp], MU9_1762 [tsr], MU9_3389 [tar], MU9_1763 [tap]) and MU9_479 [aer] by demethylation.
MU9_479 [aer] activates the complex of MU9_1761 [cheW] + MU9_1760 [cheA].
MU9_449 [mcp] group activates the complex of MU9_1761 [cheW] + MU9_1760 [cheA].
MU9_1766 [cheY] acts indirectly on the complex of MU9_1794 [fliN] + MU9_1795 [fliM] + MU9_1801 [fliG].
The complex of MU9_1794 [fliN] + MU9_1795 [fliM] + MU9_1801 [fliG] acts indirectly on the complex of MU9_1758 [motA] + MU9_1759 [motB].
MU9_1764 [cheR] activates and inhibits MU9_449 [mcp] group and MU9_479 [aer] by methylation.
MU9_1767 [cheZ] inhibits MU9_1766 [cheY] by dephosphorylation.
MU9_1794 [fliN] inhibits MU9_1766 [cheY] by dephosphorylation.
D-Ribose activates MU9_455 [rbsB].
D-Galactose activates MU9_3091 [mglB].
Dipeptide activates MU9_633 [dppA].
MU9_633 [dppA] activates MU9_1763 [tap].
MU9_1763 [tap] activates the complex of MU9_1761 [cheW] + MU9_1760 [cheA].
Serine activates MU9_1762 [tsr].
MU9_1762 [tsr] activates the complex of MU9_1761 [cheW] + MU9_1760 [cheA].
L-Aspartate activates MU9_3389 [tar].
MU9_3389 [tar] activates the complex of MU9_1761 [cheW] + MU9_1760 [cheA].

## Genes
MU9_449: Methyl-accepting chemotaxis protein [K03406]
MU9_1596: Methyl-accepting chemotaxis protein I (serine chemoreceptor protein) [K03406]
MU9_1762: Methyl-accepting chemotaxis protein I (serine chemoreceptor protein) [K05874]
MU9_3389: Putative methyl-accepting chemotaxis protein [K05875]
MU9_1763: Methyl-accepting chemotaxis protein I (serine chemoreceptor protein) [K05877]
MU9_479: Aerotaxis sensor receptor protein [K03776]
MU9_455: Ribose ABC transport system, periplasmic ribose-binding protein RbsB [K10439]
MU9_3091: Galactose/methyl galactoside ABC transport system, D-galactose-binding periplasmic protein MglB [K10540]
MU9_633: Dipeptide-binding ABC transporter, periplasmic substrate-binding component [K12368]
MU9_1760: Signal transduction histidine kinase CheA [K03407; EC 2.7.13.3]
MU9_1761: Positive regulator of CheA protein activity (CheW) [K03408]
MU9_1766: Chemotaxis regulator - transmits chemoreceptor signals to flagelllar motor components CheY [K03413]
MU9_1767: Chemotaxis response - phosphatase CheZ [K03414]
MU9_1765: Chemotaxis response regulator protein-glutamate methylesterase CheB [K03412; EC 3.1.1.61, 3.5.1.44]
MU9_1764: Chemotaxis protein methyltransferase CheR [K00575; EC 2.1.1.80]
MU9_1801: Flagellar motor switch protein FliG [K02410]
MU9_1795: Flagellar motor switch protein FliM [K02416]
MU9_1794: Flagellar motor switch protein FliN [K02417]
MU9_1758: Flagellar motor rotation protein MotA [K02556]
MU9_1759: Flagellar motor rotation protein MotB [K02557]

The pathway described above: Bacterial chemotaxis - Morganella morganii
KEGG pathway mmk02030
Class: Cellular Processes > Cell motility
